A KEGG organism pathway
Organism: Picrophilus oshimae (Prokaryotes > Archaea > Thermoplasmatota > Picrophilus)
Genes are placed on KEGG's reference pathway by orthology. The organism may not use every step.

## Reaction sequence 1
1. Pyruvate + Thiamin diphosphate => 2-(alpha-Hydroxyethyl)thiamine diphosphate. Pyruvate + Thiamin diphosphate <=> 2-(alpha-Hydroxyethyl)thiamine diphosphate + CO2 (R00014, EC 1.2.4.1). Catalysed by pyruvate dehydrogenase E1 component subunit alpha: PTO0549; pyruvate dehydrogenase E1 component subunit beta: PTO0548.
2. 2-(alpha-Hydroxyethyl)thiamine diphosphate + Enzyme N6-(lipoyl)lysine <=> [Dihydrolipoyllysine-residue acetyltransferase] S-acetyldihydrolipoyllysine + Thiamin diphosphate (R03270, EC 1.2.4.1). Catalysed by pyruvate dehydrogenase E1 component subunit alpha: PTO0549; pyruvate dehydrogenase E1 component subunit beta: PTO0548.
3. [Dihydrolipoyllysine-residue acetyltransferase] S-acetyldihydrolipoyllysine <=> Acetyl-CoA + Enzyme N6-(dihydrolipoyl)lysine. Acetyl-CoA + Enzyme N6-(dihydrolipoyl)lysine <=> CoA + [Dihydrolipoyllysine-residue acetyltransferase] S-acetyldihydrolipoyllysine (R02569, EC 2.3.1.12). Catalysed by pyruvate dehydrogenase E2 component (dihydrolipoyllysine-residue acetyltransferase): PTO0547.
Alternative to steps 1-3: Pyruvate => Acetyl-CoA. Pyruvate + CoA + NAD+ <=> Acetyl-CoA + CO2 + NADH + H+ (R00209, EC 1.2.1.104). Catalysed by pyruvate dehydrogenase E1 component subunit alpha: PTO0549; pyruvate dehydrogenase E1 component subunit beta: PTO0548; dihydrolipoyl dehydrogenase: PTO0546, PTO0887; pyruvate dehydrogenase E2 component (dihydrolipoyllysine-residue acetyltransferase): PTO0547. Alternatively: 2 Reduced ferredoxin + Acetyl-CoA + CO2 + 2 H+ <=> 2 Oxidized ferredoxin + Pyruvate + CoA (R01196, EC 1.2.7.11). Catalysed by 2-oxoglutarate/2-oxoacid ferredoxin oxidoreductase subunit alpha: PTO1000, PTO1360; 2-oxoglutarate/2-oxoacid ferredoxin oxidoreductase subunit beta: PTO0999, PTO1361.
4. Enzyme N6-(dihydrolipoyl)lysine <=> Enzyme N6-(lipoyl)lysine. Enzyme N6-(dihydrolipoyl)lysine + NAD+ <=> Enzyme N6-(lipoyl)lysine + NADH + H+ (R07618, EC 1.8.1.4). Catalysed by dihydrolipoyl dehydrogenase: PTO0546, PTO0887.

## Reaction sequence 2
1. Phosphoenolpyruvate + CO2 => Oxaloacetate. Orthophosphate + Oxaloacetate <=> H2O + Phosphoenolpyruvate + CO2 (R00345, EC 4.1.1.31). Catalysed by phosphoenolpyruvate carboxylase: PTO0964.
2. Oxaloacetate <=> (S)-Malate. (S)-Malate + NAD+ <=> Oxaloacetate + NADH + H+ (R00342, EC 1.1.1.37). Catalysed by malate dehydrogenase: PTO0994.

## Further reactions
Pyruvate <=> Phosphoenolpyruvate. ATP + Pyruvate + H2O <=> AMP + Phosphoenolpyruvate + Orthophosphate (R00199, EC 2.7.9.2). Catalysed by pyruvate, water dikinase: PTO1519.
Phosphoenolpyruvate => Pyruvate. ATP + Pyruvate <=> ADP + Phosphoenolpyruvate (R00200, EC 2.7.1.40). Catalysed by pyruvate kinase: PTO0336.
Acetyl phosphate => Acetate. Acetyl phosphate + H2O <=> Acetate + Orthophosphate (R00317, EC 3.6.1.7). Catalysed by acylphosphatase: PTO0237.
Acetate <=> Acetyl-CoA. ATP + Acetate + CoA <=> ADP + Acetyl-CoA + Orthophosphate (R00229, EC 6.2.1.13). Catalysed by acetate---CoA ligase (ADP-forming): PTO0536.
Acetate <=> Acetyl adenylate. ATP + Acetate <=> Diphosphate + Acetyl adenylate (R00316, EC 6.2.1.1). Catalysed by acetyl-CoA synthetase: PTO0283, PTO0502, PTO0631.
Acetyl adenylate <=> Acetyl-CoA. Acetyl adenylate + CoA <=> AMP + Acetyl-CoA (R00236, EC 6.2.1.1). Catalysed by acetyl-CoA synthetase: PTO0283, PTO0502, PTO0631.
Acetyl-CoA => Acetoacetyl-CoA. 2 Acetyl-CoA <=> CoA + Acetoacetyl-CoA (R00238, EC 2.3.1.9). Catalysed by acetyl-CoA C-acetyltransferase: PTO0383, PTO1188, PTO1505.
(S)-Malate <=> Pyruvate. (S)-Malate + NAD+ <=> Pyruvate + CO2 + NADH + H+ (R00214, EC 1.1.1.38). Catalysed by malate dehydrogenase (oxaloacetate-decarboxylating): PTO0957.
Acetyl-CoA => alpha-Isopropylmalate. alpha-Isopropylmalate + CoA <=> Acetyl-CoA + 3-Methyl-2-oxobutanoic acid + H2O (R01213, EC 2.3.3.13). Catalysed by 2-isopropylmalate synthase: PTO0913, PTO1466.
Phosphoenolpyruvate => Pyruvate. Nucleoside triphosphate + Pyruvate <=> NDP + Phosphoenolpyruvate (R02320, EC 2.7.1.40). Catalysed by pyruvate kinase: PTO0336.
(S)-Malate <=> Fumarate. (S)-Malate <=> Fumarate + H2O (R01082, EC 4.2.1.2). Catalysed by fumarate hydratase, class II: PTO0427.
(S)-Lactate => Acetate. (S)-Lactate + Oxygen <=> Acetate + CO2 + H2O (R00319, EC 1.13.12.4). Catalysed by lactate 2-monooxygenase: PTO1012.
Ethanol <=> Acetaldehyde. Ethanol + NAD+ <=> Acetaldehyde + NADH + H+ (R00754, EC 1.1.1.1). Catalysed by alcohol dehydrogenase, propanol-preferring: PTO0757, PTO1249.

## Compounds on the reference map, across all species
Pyruvate; Acetyl-CoA; Acetate; Oxaloacetate; Succinate; Formate; Thiamin diphosphate; Phosphoenolpyruvate; Malonyl-CoA; Acetaldehyde; Fumarate; (S)-Malate; (S)-Lactate; Acetyl phosphate; (R)-Lactate; Acetoacetyl-CoA; (S)-Lactaldehyde; Ethanol; Methylglyoxal; (R)-Lactaldehyde; (R)-2-Hydroxybutane-1,2,4-tricarboxylate; (R)-2-Ethylmalate; alpha-Isopropylmalate; Acetylenedicarboxylate; (R)-S-Lactoylglutathione; 2-Hydroxyethylenedicarboxylate; 2-(alpha-Hydroxyethyl)thiamine diphosphate; Acetyl adenylate; 2-Propylmalate; Enzyme N6-(lipoyl)lysine; Enzyme N6-(dihydrolipoyl)lysine; [Dihydrolipoyllysine-residue acetyltransferase] S-acetyldihydrolipoyllysine

The pathway described above: Pyruvate metabolism - Picrophilus oshimae
KEGG pathway pto00620
Class: Metabolism > Carbohydrate metabolism

## Modules complete in this genome
CAM (Crassulacean acid metabolism), dark (M00168)
Pyruvate oxidation, pyruvate => acetyl-CoA (M00307)

## Related pathways
Glycolysis / Gluconeogenesis; Citrate cycle (TCA cycle); Fatty acid biosynthesis; Alanine, aspartate and glutamate metabolism; Glycine, serine and threonine metabolism; Valine, leucine and isoleucine biosynthesis; Lysine biosynthesis; Glyoxylate and dicarboxylate metabolism; Propanoate metabolism; Butanoate metabolism; Nicotinate and nicotinamide metabolism
